Organism: Glycine max
Source: MapMan bin assignment (MapMan store resource 533)

Genes assigned to this bin (18):
- LOC100793293 (probable protein phosphatase 2C 6)
- LOC100782634 (probable protein phosphatase 2C 6)
- LOC100805281 (protein phosphatase 2C 77)
- LOC100789207 (protein phosphatase 2C 77)
- LOC100796161 (protein phosphatase 2C 37)
- LOC100781388 (protein phosphatase 2C 37)
- LOC100813248 (probable protein phosphatase 2C 8)
- LOC100807235 (probable protein phosphatase 2C 51)
- LOC100785905 (probable protein phosphatase 2C 8)
- LOC100802159 (protein phosphatase 2C 56)
- LOC100807302 (protein phosphatase 2C 37)
- LOC100791754 (protein phosphatase 2C 77)
- LOC102662702 (protein phosphatase 2C 77)
- LOC100803764 (protein phosphatase 2C 53)
- LOC100812974 (protein phosphatase 2C 50)
- LOC100776356 (protein phosphatase 2C 37)
- LOC100818568 (probable protein phosphatase 2C 8)
- LOC100803321 (protein phosphatase 2C 77)

MapMan bin: Protein modification > phosphorylation > protein serine/threonine phosphatase superfamily > PPM/PP2C Mn/Mg-dependent phosphatase families > clade A phosphatase
Identifier: 18.4.25.2.1
Parent bin: Protein modification > phosphorylation > protein serine/threonine phosphatase superfamily > PPM/PP2C Mn/Mg-dependent phosphatase families
